# RNA biosynthesis > RNA polymerase II-dependent transcription > transcription co-activation > MEDIATOR complex > head module > component MED20

Organism: Brassica oleracea
Source: MapMan bin assignment (PLAZA 5.0)

Genes assigned to this bin (2):
- BolC4t23831H
- BolC8t51003H

Identifier: 15.3.4.4.1.7
Parent bin: RNA biosynthesis > RNA polymerase II-dependent transcription > transcription co-activation > MEDIATOR complex > head module
